Pathway: alpha-Linolenic acid metabolism - Bdellovibrio sp. qaytius
KEGG pathway bdq00592
Organism: Bdellovibrio sp. qaytius (Prokaryotes > Bacteria > Bdellovibrionota > Bdellovibrio)
Projected from a reference pathway through KEGG orthologs, so not all of it need apply to this organism.
Class: Metabolism > Lipid metabolism

Reactions
- 3-Oxo-OPC8-CoA => OPC6-CoA. OPC6-CoA + Acetyl-CoA <=> CoA + 3-Oxo-OPC8-CoA (R07891, EC 2.3.1.16). Catalysed by acetyl-CoA acyltransferase: CIK05_09255.
- 3-Oxo-OPC6-CoA => OPC4-CoA. OPC4-CoA + Acetyl-CoA <=> CoA + 3-Oxo-OPC6-CoA (R07895, EC 2.3.1.16). Catalysed by acetyl-CoA acyltransferase: CIK05_09255.
- 3-Oxo-OPC4-CoA => (+)-7-Isojasmonic acid CoA. (+)-7-Isojasmonic acid CoA + Acetyl-CoA <=> CoA + 3-Oxo-OPC4-CoA (R07899, EC 2.3.1.16). Catalysed by acetyl-CoA acyltransferase: CIK05_09255.
